Clusters of the STRING functional association network
Organism: Streptomyces canus
Each line gives the genes, then the name.

KUN74084.1, KUN74091.1, KUN74441.1, KUN74546.1, KUN74598.1, KUN73989.1, KUN73324.1, KUN72594.1, KUN70064.1, KUN70322.1, KUN70065.1, KUN70066.1, KUN70067.1, KUN69993.1, KUN69994.1, KUN67889.1, KUN60822.1 -> Mixed, incl. Sedolisin domain, and Amicyanin
KUN74084.1, KUN74441.1, KUN74546.1, KUN74598.1, KUN73324.1, KUN72594.1, KUN69993.1, KUN69994.1, KUN67889.1, KUN60822.1 -> Mixed, incl. Sedolisin domain, and Peptidase S8 propeptide/proteinase inhibitor I9 superfamily
KUN74546.1, KUN73324.1, KUN69993.1, KUN69994.1, KUN67889.1 -> Sedolisin domain, and Peptidase S8 propeptide/proteinase inhibitor I9 superfamily
KUN74084.1, KUN74441.1, KUN74598.1, KUN72594.1, KUN60822.1 -> Mixed, incl. Armadillo-type fold, and Phospholipid binding
KUN70064.1, KUN70322.1, KUN70065.1, KUN70066.1, KUN70067.1 -> Amicyanin, and Copper resistance protein D
KUN74633.1, KUN70778.1, KUN70779.1, KUN71178.1, KUN57958.1, KUN57901.1, KUN57902.1 -> Mixed, incl. Protein of unknown function DUF347, and Peptidase S53, activation domain
KUN73589.1, KUN73564.1, KUN70149.1, KUN64585.1, KUN64703.1, KUN62609.1, KUN60842.1, KUN60843.1, KUN60844.1, KUN57641.1, KUN57642.1, KUN57643.1 -> Mixed, incl. Purple acid phosphatase-like, and Domain of unknown function DUF4190
KUN73589.1, KUN73564.1, KUN70149.1, KUN64585.1, KUN64703.1, KUN62609.1 -> Mixed, incl. Purple acid phosphatase-like, and Domain of unknown function DUF4190
KUN69822.1, KUN69823.1, KUN69824.1, KUN65115.1, KUN65116.1, KUN65162.1, KUN65117.1 -> Mixed, incl. Cold shock protein domain, and Polyketide cyclase/dehydrase
KUN72318.1, KUN72319.1, KUN72320.1, KUN72321.1, KUN70286.1, KUN62841.1, AQJ46_34210, KUN61734.1, KUN60401.1, KUN59767.1, KUN59768.1, KUN59769.1, KUN55618.1, KUN53985.1 -> Mostly uncharacterized, incl. HNH nucleases, and Lytic endotransglycosylase activity
KUN70286.1, KUN62841.1, AQJ46_34210, KUN61734.1, KUN60401.1, KUN55618.1, KUN53985.1 -> Mixed, incl. Arsenate ion transmembrane transport, and Arachidonic acid metabolism
AQJ46_00685, KUN74143.1, KUN74144.1, KUN74843.1, KUN74844.1, KUN74176.1, KUN74851.1, KUN74865.1, KUN74339.1, KUN74356.1, KUN74383.1, KUN74757.1, KUN70171.1, KUN70175.1, KUN70176.1, KUN69911.1, KUN69912.1, KUN69045.1, KUN69048.1, KUN69049.1, AQJ46_21105, KUN69325.1, KUN69149.1, KUN69150.1, KUN67347.1, KUN67348.1, KUN62234.1, KUN62236.1, KUN61542.1, KUN61543.1, KUN61247.1, KUN61426.1, KUN61267.1, KUN61268.1, KUN60799.1, KUN60800.1, KUN60801.1, KUN60802.1, KUN60803.1, KUN60377.1, KUN60455.1, KUN59430.1, KUN59179.1, KUN58596.1, KUN58597.1, KUN58460.1, KUN55613.1, KUN55488.1, KUN55493.1, KUN55489.1 -> Mixed, incl. L-methylmalonyl-CoA metabolic process, and Transcription regulators MarR/SlyA-like
AQJ46_00685, KUN74143.1, KUN74144.1, KUN74843.1, KUN74844.1, KUN74176.1, KUN74851.1, KUN74865.1, KUN74339.1, KUN74356.1, KUN74383.1, KUN74757.1, KUN70171.1, KUN70175.1, KUN70176.1, KUN69911.1, KUN69912.1, KUN69149.1, KUN69150.1, KUN67347.1, KUN67348.1, KUN62234.1, KUN62236.1, KUN61542.1, KUN61543.1, KUN60799.1, KUN60800.1, KUN60801.1, KUN60802.1, KUN60803.1, KUN60377.1, KUN60455.1, KUN59179.1, KUN58596.1, KUN58597.1 -> Mixed, incl. Transcription regulators MarR/SlyA-like, and L-methylmalonyl-CoA metabolic process
KUN74143.1, KUN74144.1, KUN74843.1, KUN74844.1, KUN74176.1, KUN74851.1, KUN74339.1, KUN74356.1, KUN74383.1, KUN74757.1, KUN70171.1, KUN70175.1, KUN70176.1, KUN60377.1, KUN60455.1, KUN59179.1, KUN58596.1, KUN58597.1 -> Mixed, incl. Transcription regulators MarR/SlyA-like, and Carbonyl reductase [NADPH] 1-like
KUN74143.1, KUN74144.1, KUN74843.1, KUN74844.1, KUN74176.1, KUN74851.1, KUN74339.1, KUN74356.1, KUN74383.1, KUN74757.1, KUN60377.1, KUN60455.1 -> Mixed, incl. Transcription regulators MarR/SlyA-like, and Fic/DOC family
KUN74143.1, KUN74144.1, KUN74339.1, KUN74757.1, KUN60377.1, KUN60455.1 -> Mixed, incl. MarR family, and Transcriptional regulator MarR-type, conserved site
KUN70171.1, KUN70175.1, KUN70176.1, KUN59179.1, KUN58596.1, KUN58597.1 -> Mixed, incl. Carbonyl reductase [NADPH] 1-like, and Sodium:solute symporter family
AQJ46_00685, KUN74865.1, KUN69911.1, KUN69912.1, KUN69149.1, KUN69150.1, KUN67347.1, KUN67348.1, KUN62234.1, KUN62236.1, KUN61542.1, KUN61543.1, KUN60799.1, KUN60800.1, KUN60801.1, KUN60802.1, KUN60803.1 -> Mostly uncharacterized, incl. Glyoxalase-like domain, and NADP biosynthetic process
KUN74865.1, KUN69911.1, KUN69912.1, KUN69149.1, KUN69150.1, KUN67347.1, KUN67348.1, KUN62234.1, KUN62236.1, KUN61542.1, KUN61543.1 -> Mostly uncharacterized, incl. NADP biosynthetic process, and Peptidyl-tRNA hydrolase II domain superfamily
KUN74219.1, KUN74220.1, KUN65071.1, KUN57759.1, KUN57760.1 -> Mixed, incl. AraC-type transcription regulator, ligand-binding domain, and Alpha/beta hydrolase family
KUN69911.1, KUN69912.1, KUN69149.1, KUN69150.1, KUN67347.1, KUN67348.1 -> Mixed, incl. NADP biosynthetic process, and Peptidyl-tRNA hydrolase II domain superfamily
KUN74865.1, KUN62234.1, KUN62236.1, KUN61542.1, KUN61543.1 -> Mixed, incl. Type I phosphodiesterase/nucleotide pyrophosphatase/phosphate transferase, and Polymerase/histidinol phosphatase-like
AQJ46_00685, KUN60799.1, KUN60800.1, KUN60801.1, KUN60802.1, KUN60803.1 -> Mixed, incl. Glyoxalase-like domain, and Necrosis inducing protein
KUN69045.1, KUN69048.1, KUN69049.1, AQJ46_21105, KUN69325.1, KUN59430.1, KUN58460.1, KUN55613.1, KUN55488.1, KUN55493.1, KUN55489.1 -> Mostly uncharacterized, incl. YwqG-like superfamily, and Methyltransferase FkbM
KUN69045.1, KUN69048.1, KUN69049.1, AQJ46_21105, KUN69325.1 -> Mixed, incl. Eukaryotic molybdopterin oxidoreductase, and 3-beta hydroxysteroid dehydrogenase/isomerase family
KUN74618.1, KUN74922.1, KUN74737.1, KUN73756.1, KUN74002.1, KUN73534.1, KUN73326.1, KUN72700.1, KUN70847.1, KUN71030.1, KUN71031.1, KUN71032.1, KUN71148.1, KUN69924.1, KUN68981.1, KUN69320.1, KUN68982.1, AQJ46_23210, KUN67211.1, KUN67312.1, KUN64505.1, KUN64528.1, KUN64529.1, KUN64530.1, KUN64535.1, KUN64536.1, KUN63725.1, KUN63321.1, KUN63328.1, KUN62838.1, KUN61613.1, KUN61728.1, KUN61309.1, KUN60870.1, KUN59132.1, KUN58923.1, KUN57767.1, KUN54757.1, KUN54758.1, KUN50682.1 -> Mixed, incl. Methyltransferase domain 25, and Acetyltransferase (GNAT) family
KUN74922.1, KUN74737.1, KUN73534.1, KUN73326.1, KUN72700.1, KUN71030.1, KUN71031.1, KUN71032.1, KUN68981.1, KUN69320.1, KUN68982.1, AQJ46_23210, KUN67211.1, KUN67312.1, KUN64505.1, KUN63321.1, KUN63328.1, KUN62838.1, KUN61613.1, KUN61728.1, KUN60870.1, KUN54757.1, KUN54758.1, KUN50682.1 -> Mixed, incl. Ectoine catabolic process, and Acetyltransferase (GNAT) family
KUN74922.1, KUN74737.1, KUN71030.1, KUN71031.1, KUN71032.1, AQJ46_23210, KUN67211.1, KUN63321.1, KUN61728.1, KUN60870.1 -> Mixed, incl. Ectoine catabolic process, and Bacterial transferase hexapeptide (six repeats)
KUN74922.1, KUN74737.1, KUN63321.1, KUN61728.1, KUN60870.1 -> Mixed, incl. Ectoine catabolic process, and Bacterial transferase hexapeptide (six repeats)
KUN73534.1, KUN73326.1, KUN68981.1, KUN69320.1, KUN68982.1, KUN64505.1, KUN62838.1, KUN61613.1, KUN54757.1, KUN54758.1, KUN50682.1 -> Mostly uncharacterized, incl. Cellular response to hypoxia, and Golgi phosphoprotein 3-like
KUN73534.1, KUN73326.1, KUN64505.1, KUN62838.1, KUN61613.1, KUN50682.1 -> Mixed, incl. Cellular response to hypoxia, and Golgi phosphoprotein 3-like
KUN74618.1, KUN73756.1, KUN74002.1, KUN70847.1, KUN71148.1, KUN69924.1, KUN64528.1, KUN64529.1, KUN64530.1, KUN64535.1, KUN64536.1, KUN63725.1, KUN61309.1, KUN59132.1, KUN58923.1, KUN57767.1 -> Mixed, incl. SseB protein, C-terminal, and Methyltransferase domain
KUN74618.1, KUN73756.1, KUN74002.1, KUN70847.1, KUN71148.1, KUN69924.1, KUN63725.1, KUN61309.1, KUN59132.1, KUN58923.1, KUN57767.1 -> Mixed, incl. Methyltransferase domain, and ubiE/COQ5 methyltransferase family
KUN73756.1, KUN70847.1, KUN69924.1, KUN63725.1, KUN59132.1, KUN57767.1 -> Mixed, incl. Ribosomal RNA adenine dimethylase, and Methyltransferase domain
KUN64528.1, KUN64529.1, KUN64530.1, KUN64535.1, KUN64536.1 -> SseB protein, C-terminal, and AAA domain
KUN74445.1, KUN74650.1, KUN74651.1, KUN72820.1, KUN72346.1, KUN72493.1, KUN72347.1, KUN72405.1, KUN72406.1, KUN72407.1, KUN72408.1, KUN70877.1, KUN70878.1, KUN71313.1, KUN71314.1, KUN69124.1, KUN69288.1, KUN69289.1, KUN65113.1, KUN63940.1, KUN63672.1, KUN63673.1, KUN62064.1, KUN62193.1, KUN62356.1, KUN61321.1, KUN61322.1, KUN61383.1, KUN61384.1, AQJ46_37155, KUN60834.1, KUN60371.1, KUN60372.1, KUN58253.1, KUN57941.1, KUN57942.1 -> Mostly uncharacterized, incl. Sister chromatid cohesion, and Helix_turn_helix, mercury resistance
KUN74445.1, KUN72820.1, KUN72346.1, KUN72493.1, KUN72347.1, KUN63940.1, KUN63672.1, KUN63673.1, KUN61321.1, KUN61322.1, KUN61383.1, KUN61384.1, AQJ46_37155, KUN60834.1, KUN60371.1, KUN60372.1, KUN57941.1, KUN57942.1 -> Mostly uncharacterized, incl. Tautomerase enzyme, and Cysteine-type peptidase activity
KUN74445.1, KUN72820.1, KUN63940.1, KUN61383.1, KUN61384.1, AQJ46_37155, KUN60834.1, KUN60371.1, KUN60372.1, KUN57941.1, KUN57942.1 -> Mostly uncharacterized, incl. Tautomerase enzyme, and Glycosyl hydrolase family 46
KUN74445.1, KUN72820.1, KUN63940.1, KUN57941.1, KUN57942.1 -> Mixed, incl. Flavin-dependent monooxygenase TetX, and Tetracycline repressor TetR, C-terminal
KUN74650.1, KUN74651.1, KUN72405.1, KUN72406.1, KUN72407.1, KUN72408.1, KUN70877.1, KUN70878.1, KUN71313.1, KUN71314.1, KUN69124.1, KUN69288.1, KUN69289.1, KUN65113.1, KUN62064.1, KUN62193.1, KUN62356.1, KUN58253.1 -> Mostly uncharacterized, incl. Haemolysin-III related, and Multi antimicrobial extrusion protein
